Lipoprotein biosynthesis (signal peptide cleavage) in Bryocella elongata

Class: Protein modification. Proteins placed by automatic annotation (unreviewed entries).

Other members. Genes: lspA (SAMN05421819_0732, A0A1H5TTH0)
